MapMan bin: Protein modification > ADP-ribosylation > protein ADP-ribosyltransferase (PARP)
Species: Trochodendron aralioides
Database: MapMan bin assignment (PLAZA 5.0)
Identifier: 18.5.1
Parent bin: Protein modification > ADP-ribosylation

Genes assigned to this bin (5):
- TAR636G0525
- TAR636G3322
- TAR636G2196
- TAR623G0709
- TAR633G2006
